L-lysine biosynthesis via DAP pathway in Dyella jiangningensis

Class: Amino-acid biosynthesis. Proteins placed by automatic annotation (unreviewed entries).

Sub-pathway: (S)-tetrahydrodipicolinate from L-aspartate
Step 2 of 4: aspartate-semialdehyde dehydrogenase (EC 1.2.1.11). Genes: asd (CA260_07965, A0A328PD21)
  L-aspartate 4-semialdehyde + phosphate + NADP(+) = 4-phospho-L-aspartate + NADPH + H(+) [RHEA:24284]
Step 3 of 4: 4-hydroxy-tetrahydrodipicolinate synthase (EC 4.3.3.7). Genes: dapA (CA260_14140, A0A328P1L7)
  L-aspartate 4-semialdehyde + pyruvate = (2S,4S)-4-hydroxy-2,3,4,5-tetrahydrodipicolinate + H2O + H(+) [RHEA:34171]
Step 4 of 4: 4-hydroxy-tetrahydrodipicolinate reductase (EC 1.17.1.8). Genes: dapB (CA260_12745, A0A328P2V1)
  (S)-2,3,4,5-tetrahydrodipicolinate + NADP(+) + H2O = (2S,4S)-4-hydroxy-2,3,4,5-tetrahydrodipicolinate + NADPH + H(+) [RHEA:35331]
  (S)-2,3,4,5-tetrahydrodipicolinate + NAD(+) + H2O = (2S,4S)-4-hydroxy-2,3,4,5-tetrahydrodipicolinate + NADH + H(+) [RHEA:35323]

Sub-pathway: LL-2,6-diaminopimelate from (S)-tetrahydrodipicolinate (succinylase route)
Step 1 of 3: 2,3,4,5-tetrahydropyridine-2,6-dicarboxylate N-succinyltransferase (EC 2.3.1.117). Genes: dapD (CA260_05980, A0A328PBC9)
  (S)-2,3,4,5-tetrahydrodipicolinate + succinyl-CoA + H2O = (S)-2-succinylamino-6-oxoheptanedioate + CoA [RHEA:17325]
Step 3 of 3: succinyl-diaminopimelate desuccinylase (EC 3.5.1.18). Genes: dapE (CA260_06000, A0A328P587)
  N-succinyl-(2S,6S)-2,6-diaminopimelate + H2O = (2S,6S)-2,6-diaminopimelate + succinate [RHEA:22608]

Sub-pathway: DL-2,6-diaminopimelate from LL-2,6-diaminopimelate
Step 1 of 1: diaminopimelate epimerase (EC 5.1.1.7). Genes: dapF (CA260_20690, A0A328P2T6)
  (2S,6S)-2,6-diaminopimelate = meso-2,6-diaminopimelate [RHEA:15393]

Sub-pathway: L-lysine from DL-2,6-diaminopimelate
Step 1 of 1: diaminopimelate decarboxylase (EC 4.1.1.20). Genes: lysA (CA260_02450, A0A328P3I7)
  meso-2,6-diaminopimelate + H(+) = L-lysine + CO2 [RHEA:15101]

Not placed at a step:
Other members. Genes: CA260_04355 (A0A328P7S2)
